EMBL GEMs Xenorhabdus nematophila AN6 1: Purine and Pyrimidine Biosynthesis
Organism: Xenorhabdus nematophila AN6 1
23 reactions and 23 genes.
The model file names no subsystems; reactions are grouped by the subsystem or pathway that their identifiers have in BiGG, VMH, KEGG or MetaCyc, so a group may be only a fragment of its pathway.

reaction | equation | compartment | EC | gene rule | PMID
Adenylosuccinate synthase | L-Aspartate + GTP + IMP -> N6-(1,2-Dicarboxyethyl)-AMP + GDP + 2 H+ + Phosphate | cytosol | 6.3.4.4 | WP_013183282.1 or WP_013184302.1 | -
Adenylsuccinate lyase | N6-(1,2-Dicarboxyethyl)-AMP <-> AMP + Fumarate | cytosol | 4.3.2.2 | WP_013184593.1 | -
Adenylosuccinate lyase | (S)-2-[5-Amino-1-(5-phospho-D-ribosyl)imidazole-4-carboxamido]succinate <-> 5-Amino-1-(5-Phospho-D-ribosyl)imidazole-4-carboxamide + Fumarate | cytosol | 4.3.2.2 | WP_013184593.1 | -
Phosphoribosylaminoimidazolecarboxamide formyltransferase | 10-Formyltetrahydrofolate + 5-Amino-1-(5-Phospho-D-ribosyl)imidazole-4-carboxamide <-> 5-Formamido-1-(5-phospho-D-ribosyl)imidazole-4-carboxamide + 5,6,7,8-Tetrahydrofolate | cytosol | 2.1.2.3 | WP_013183370.1 | -
IMP cyclohydrolase | H2O + IMP <-> 5-Formamido-1-(5-phospho-D-ribosyl)imidazole-4-carboxamide | cytosol | 3.5.4.10 | WP_013183370.1 | -
Phosphoribosylglycinamide formyltransferase | 10-Formyltetrahydrofolate + N1-(5-Phospho-D-ribosyl)glycinamide <-> N2-Formyl-N1-(5-phospho-D-ribosyl)glycinamide + H+ + 5,6,7,8-Tetrahydrofolate | cytosol | 2.1.2.2 | WP_013184576.1 or WP_013185554.1 | -
Phosphoribosylformylglycinamidine synthase | ATP + N2-Formyl-N1-(5-phospho-D-ribosyl)glycinamide + L-Glutamine + H2O -> ADP + 2-(Formamido)-N1-(5-phospho-D-ribosyl)acetamidine + L-Glutamate + H+ + Phosphate | cytosol | 6.3.5.3 | WP_013184947.1 | -
Phosphoribosylaminoimidazole synthase | ATP + 2-(Formamido)-N1-(5-phospho-D-ribosyl)acetamidine -> ADP + 5-amino-1-(5-phospho-D-ribosyl)imidazole + 2 H+ + Phosphate | cytosol | 6.3.3.1 | WP_013184575.1 | -
Phosphoribosylaminoimidazole carboxylase | 5-amino-1-(5-phospho-D-ribosyl)imidazole + ATP + Bicarbonate -> 5-phosphoribosyl-5-carboxyaminoimidazole + ADP + H+ + Phosphate | cytosol | 6.3.4.18 | WP_010845096.1 | -
Phosphoribosylaminoimidazole carboxylase (mutase rxn) | 5-amino-1-(5-phospho-D-ribosyl)imidazole-4-carboxylate <-> 5-phosphoribosyl-5-carboxyaminoimidazole | cytosol | 5.4.99.18 | WP_041977917.1 | -
Aspartate carbamoyltransferase | L-Aspartate + Carbamoyl phosphate -> N-Carbamoyl-L-aspartate + H+ + Phosphate | cytosol | 2.1.3.2 | WP_013183319.1 or (WP_010845185.1 and WP_013183319.1) | -
Dihydroorotase | (S)-Dihydroorotate + H2O <-> N-Carbamoyl-L-aspartate + H+ | cytosol | 3.5.2.3 | WP_010847236.1 | -
CTP synthase (glutamine) | ATP + L-Glutamine + H2O + UTP -> ADP + CTP + L-Glutamate + 2 H+ + Phosphate | cytosol | 6.3.4.2 | WP_013183536.1 | -
Dihydoorotic acid dehydrogenase (quinone8) | (S)-Dihydroorotate + Ubiquinone-8 -> Orotate + Ubiquinol-8 | cytosol | - | WP_010846937.1 | -
Orotate phosphoribosyltransferase | Orotidine 5'-phosphate + Diphosphate <-> Orotate + 5-Phospho-alpha-D-ribose 1-diphosphate | cytosol | 2.4.2.10 | WP_010847635.1 | -
Glutamine phosphoribosyldiphosphate amidotransferase | L-Glutamine + H2O + 5-Phospho-alpha-D-ribose 1-diphosphate -> L-Glutamate + Diphosphate + 5-Phospho-beta-D-ribosylamine | cytosol | 2.4.2.14 | WP_010846974.1 | -
Phosphoribosylglycinamide synthase | ATP + Glycine + 5-Phospho-beta-D-ribosylamine <-> ADP + N1-(5-Phospho-D-ribosyl)glycinamide + H+ + Phosphate | cytosol | 6.3.4.13 | WP_013183369.1 | -
Dihydroorotic acid (menaquinone-8) | (S)-Dihydroorotate + Menaquinone 8 -> Menaquinol 8 + Orotate | cytosol | - | WP_010846937.1 | -
IMP dehydrogenase | H2O + IMP + Nicotinamide adenine dinucleotide -> H+ + Nicotinamide adenine dinucleotide - reduced + Xanthosine 5'-phosphate | cytosol | 1.1.1.205 | WP_038220292.1 | -
GMP synthase | ATP + Ammonium + Xanthosine 5'-phosphate -> AMP + GMP + 2 H+ + Diphosphate | cytosol | 6.3.5.2 | WP_013184355.1 | -
GMP synthase | ATP + L-Glutamine + H2O + Xanthosine 5'-phosphate -> AMP + L-Glutamate + GMP + 2 H+ + Diphosphate | cytosol | 6.3.5.2 | WP_010847396.1 or WP_013184355.1 | -
Orotidine-5'-phosphate decarboxylase | H+ + Orotidine 5'-phosphate -> CO2 + UMP | cytosol | 4.1.1.23 | WP_013184433.1 | -
Phosphoribosylaminoimidazolesuccinocarboxamide synthase | 5-amino-1-(5-phospho-D-ribosyl)imidazole-4-carboxylate + L-Aspartate + ATP -> (S)-2-[5-Amino-1-(5-phospho-D-ribosyl)imidazole-4-carboxamido]succinate + ADP + H+ + Phosphate | cytosol | 6.3.2.6 | WP_010847445.1 | -

Genes: WP_013184593.1, WP_013183282.1, WP_013184302.1, WP_013183370.1, WP_010845096.1, WP_041977917.1, WP_013183319.1, WP_010845185.1, WP_013183536.1, WP_010846937.1, WP_010847236.1, WP_013184576.1, WP_013185554.1, WP_010846974.1, WP_013184355.1, WP_010847396.1, WP_038220292.1, WP_013184433.1, WP_010847635.1, WP_013183369.1, WP_013184575.1, WP_010847445.1, WP_013184947.1